Pentose and glucuronate interconversions - Halocella sp. SP3-1
KEGG pathway hals00040
Organism: Halocella sp. SP3-1 (Prokaryotes > Bacteria > Clostridia > Halocella)
Genes are placed on KEGG's reference pathway by orthology. The organism may not use every step.
Class: Metabolism > Carbohydrate metabolism

Glucuronate degradation, glucuronate => pyruvate + glyceraldehyde-3P (module M00061, complete in this genome):
(1) D-Glucuronate <=> D-Fructuronate (R01482, EC 5.3.1.12). Catalysed by glucuronate isomerase: D7D81_06360, D7D81_07075.
(2) D-Fructuronate <=> D-Mannonate. D-Mannonate + NAD+ <=> D-Fructuronate + NADH + H+ (R02454, EC 1.1.1.57). Catalysed by fructuronate reductase: D7D81_01295.
(3) D-Mannonate <=> 2-Dehydro-3-deoxy-D-gluconate. D-Mannonate <=> 2-Dehydro-3-deoxy-D-gluconate + H2O (R05606, EC 4.2.1.8). Catalysed by mannonate dehydratase: uxuA (D7D81_01300), uxuA (D7D81_03730); mannonate dehydratase: D7D81_03690.
(4) 2-Dehydro-3-deoxy-D-gluconate <=> 2-Dehydro-3-deoxy-6-phospho-D-gluconate. ATP + 2-Dehydro-3-deoxy-D-gluconate <=> ADP + 2-Dehydro-3-deoxy-6-phospho-D-gluconate (R01541, EC 2.7.1.45). Catalysed by 2-dehydro-3-deoxygluconokinase: D7D81_04060, D7D81_07165.
(5) 2-Dehydro-3-deoxy-6-phospho-D-gluconate <=> Pyruvate + D-Glyceraldehyde 3-phosphate. 2-Dehydro-3-deoxy-6-phospho-D-gluconate <=> D-Glyceraldehyde 3-phosphate + Pyruvate (R05605, EC 4.1.2.14). Catalysed by 2-dehydro-3-deoxyphosphogluconate aldolase / (4S)-4-hydroxy-2-oxoglutarate aldolase: eda (D7D81_07160).

Galacturonate degradation, bacteria, galacturonate => pyruvate + glyceraldehyde-3P (module M00631, complete in this genome):
(1) D-Galacturonate <=> D-Tagaturonate (R01983, EC 5.3.1.12). Catalysed by glucuronate isomerase: D7D81_06360, D7D81_07075.
(2) D-Tagaturonate => D-Altronate. D-Altronate + NAD+ <=> D-Tagaturonate + NADH + H+ (R02555, EC 1.1.1.58). Catalysed by tagaturonate reductase: D7D81_07065.
(3) D-Altronate => 2-Dehydro-3-deoxy-D-gluconate. D-Altronate <=> 2-Dehydro-3-deoxy-D-gluconate + H2O (R01540, EC 4.2.1.7). Catalysed by altronate hydrolase: D7D81_07070; altronate dehydratase small subunit: D7D81_02130; altronate dehydratase large subunit: D7D81_02125, D7D81_06350.
(4) 2-Dehydro-3-deoxy-D-gluconate <=> 2-Dehydro-3-deoxy-6-phospho-D-gluconate. Reaction R01541 (D7D81_04060, D7D81_07165), as in step 4 of module M00061.
(5) 2-Dehydro-3-deoxy-6-phospho-D-gluconate <=> Pyruvate + D-Glyceraldehyde 3-phosphate. Reaction R05605 (eda), as in step 5 of module M00061.

Further reactions:
- UDP-glucose <=> UDP-glucuronate. UDP-glucose + H2O + 2 NAD+ <=> UDP-glucuronate + 2 NADH + 2 H+ (R00286, EC 1.1.1.22). Catalysed by UDPglucose 6-dehydrogenase: D7D81_01680.
- D-Glucuronate <=> L-Gulonate. L-Gulonate + NADP+ <=> D-Glucuronate + NADPH + H+ (R01481, EC 1.1.1.2). Catalysed by alcohol dehydrogenase (NADP+): D7D81_01485.
- Xylitol <=> D-Xylulose. Xylitol + NAD+ <=> D-Xylulose + NADH + H+ (R01896, EC 1.1.1.14). Catalysed by L-iditol 2-dehydrogenase: D7D81_01500, D7D81_02935, D7D81_07000, D7D81_10395.
- D-Xylulose <=> D-Xylulose 5-phosphate. ATP + D-Xylulose <=> ADP + D-Xylulose 5-phosphate (R01639, EC 2.7.1.17). Catalysed by xylulokinase: D7D81_01505, xylB (D7D81_03290), xylB (D7D81_04050), D7D81_06890, xylB (D7D81_10355).
- D-Glucose 1-phosphate => UDP-glucose. UTP + D-Glucose 1-phosphate <=> Diphosphate + UDP-glucose (R00289, EC 2.7.7.9). Catalysed by UTP--glucose-1-phosphate uridylyltransferase: galU (D7D81_04925).
- L-Gulonate <=> D-Fructuronate. L-Gulonate + NAD+ <=> D-Fructuronate + NADH + H+ (R10848, EC 1.1.1.380). Catalysed by L-gulonate 5-dehydrogenase: D7D81_03675.
- 3-Dehydro-L-gulonate <=> (4R,5S)-4,5,6-Trihydroxy-2,3-dioxohexanoate. 3-Dehydro-L-gulonate + NAD+ <=> (4R,5S)-4,5,6-Trihydroxy-2,3-dioxohexanoate + NADH + H+ (R02637, EC 1.1.1.130). Catalysed by 3-dehydro-L-gulonate 2-dehydrogenase: D7D81_01315.
- 3-Dehydro-L-gulonate <=> (4R,5S)-4,5,6-Trihydroxy-2,3-dioxohexanoate. 3-Dehydro-L-gulonate + NADP+ <=> (4R,5S)-4,5,6-Trihydroxy-2,3-dioxohexanoate + NADPH + H+ (R02639, EC 1.1.1.130). Catalysed by 3-dehydro-L-gulonate 2-dehydrogenase: D7D81_01315.
- L-Xylulose <=> L-Xylulose 1-phosphate. ATP + L-Xylulose <=> ADP + L-Xylulose 1-phosphate (R01902, EC 2.7.1.5). Catalysed by rhamnulokinase: D7D81_03840.
- D-Xylose <=> D-Xylulose (R01432, EC 5.3.1.5). Catalysed by xylose isomerase: xylA (D7D81_04055).
- D-Xylulose <=> D-Lyxose (R01898, EC 5.3.1.15). Catalysed by D-lyxose ketol-isomerase: D7D81_07855.
- Pectate => 4-(4-Deoxy-alpha-D-gluc-4-enuronosyl)-D-galacturonate. Pectate <=> 4-(4-Deoxy-alpha-D-gluc-4-enuronosyl)-D-galacturonate + Pectate (R02361, EC 4.2.2.9). Catalysed by pectate disaccharide-lyase: D7D81_06930.
- 5-Dehydro-4-deoxy-D-glucuronate <=> (4S)-4,6-Dihydroxy-2,5-dioxohexanoate (R04383, EC 5.3.1.17). Catalysed by 4-deoxy-L-threo-5-hexosulose-uronate ketol-isomerase: D7D81_01520.
- 4-Deoxy-L-threo-hex-4-enopyranuronate <=> 5-Dehydro-4-deoxy-D-glucuronate (R13196, EC 4.2.99.25). Catalysed by unsaturated pyranuronate lyase: D7D81_14260.
- 2-Dehydro-3-deoxy-D-gluconate <=> (4S)-4,6-Dihydroxy-2,5-dioxohexanoate. 2-Dehydro-3-deoxy-D-gluconate + NAD+ <=> (4S)-4,6-Dihydroxy-2,5-dioxohexanoate + NADH + H+ (R01542, EC 1.1.1.127). Catalysed by 2-dehydro-3-deoxy-D-gluconate 5-dehydrogenase: kduD (D7D81_01515), D7D81_03680, kduD (D7D81_03780), D7D81_06375.
- D-Ribulose 5-phosphate <=> D-Xylulose 5-phosphate (R01529, EC 5.1.3.1). Catalysed by ribulose-phosphate 3-epimerase: rpe (D7D81_05780), D7D81_11835.
- D-Arabinose <=> D-Ribulose (R01577, EC 5.3.1.3). Catalysed by L-fucose/D-arabinose isomerase: D7D81_01100, D7D81_03900.
- D-Ribulose 1-phosphate <=> Glycerone phosphate + Glycolaldehyde (R12696, EC 4.1.2.17). Catalysed by L-fuculose-phosphate aldolase: D7D81_03295, D7D81_03835, D7D81_14860.
- L-Arabinose <=> L-Ribulose (R01761, EC 5.3.1.4). Catalysed by L-arabinose isomerase: D7D81_08795.
- L-Ribulose 5-phosphate <=> D-Xylulose 5-phosphate (R05850, EC 5.1.3.4). Catalysed by L-ribulose-5-phosphate 4-epimerase: D7D81_08790, D7D81_09240.

Modules complete in this genome:
- Glucuronate degradation, glucuronate => pyruvate + glyceraldehyde-3P (M00061)
- Galacturonate degradation, bacteria, galacturonate => pyruvate + glyceraldehyde-3P (M00631)
